One subsystem of EMBL GEMs Phenylobacterium zucineum HLK1, a genome-scale metabolic model of Phenylobacterium zucineum HLK1: 10 reactions and 13 genes.
The model file names no subsystems; reactions are grouped by the subsystem or pathway that their identifiers have in BiGG, VMH, KEGG or MetaCyc, so a group may be only a fragment of its pathway.

1. Oxoglutarate dehydrogenase (dihydrolipoamide S-succinyltransferase), EC 2.3.1.61
   CoA + S Succinyldihydrolipoamide => Succinyl-CoA + Dihydrolipoamide  (cytosol)
   Genes: WP_012520723.1 or WP_041373462.1

2. Succinyl-CoA synthetase (ADP-forming), EC 6.2.1.5
   ATP + CoA + Succinate <=> ADP + Phosphate + Succinyl-CoA  (cytosol)
   Genes: WP_012520720.1 and WP_012520721.1

3. Fumarase, EC 4.2.1.2
   Fumarate + H2O <=> L-Malate  (cytosol)
   Genes: WP_012520319.1 or WP_012521346.1

4. Malate dehydrogenase, EC 1.1.1.37
   L-Malate + NAD+ <=> H+ + NADH + Oxaloacetate  (cytosol)
   Genes: WP_012520714.1

5. Citrate synthase, EC 2.3.3.3
   Acetyl-CoA + H2O + Oxaloacetate => Citrate + CoA + H+  (cytosol)
   Genes: WP_012520724.1 or WP_012520725.1 or WP_012522318.1

6. Aconitase, EC 4.2.1.3
   Citrate <=> Isocitrate  (cytosol)
   Genes: WP_012520703.1

7. Aconitase (half-reaction B, Isocitrate hydro-lyase), EC 4.2.1.3
   Cis-Aconitate + H2O <=> Isocitrate  (cytosol)
   Genes: WP_012520703.1

8. Isocitrate dehydrogenase (NADP), EC 1.1.1.42
   Isocitrate + NADP+ <=> 2-Oxoglutarate + CO2 + NADPH  (cytosol)
   Genes: WP_012521549.1

9. 2 oxoglutarate decarboxylase, EC 4.1.1.71
   2-Oxoglutarate + H+ => CO2 + Succinic semialdehyde  (cytosol)
   Genes: WP_012520722.1

10. Aconitase (half-reaction A, Citrate hydro-lyase), EC 4.2.1.3
   Citrate <=> Cis-Aconitate + H2O  (cytosol)
   Genes: WP_012520703.1

Subsystem: Citric Acid Cycle